A KEGG organism pathway
Organism: Leclercia pneumoniae (Prokaryotes > Bacteria > Enterobacteria > Leclercia)
Projected from a reference pathway through KEGG orthologs, so not all of it need apply to this organism.
Only part of this genome's gene assignments is listed here.

Reaction sequence 1:
1) Pyruvate + Thiamin diphosphate => 2-(alpha-Hydroxyethyl)thiamine diphosphate. Pyruvate + Thiamin diphosphate <=> 2-(alpha-Hydroxyethyl)thiamine diphosphate + CO2 (R00014, EC 1.2.4.1). Catalysed by pyruvate dehydrogenase E1 component: aceE (KQ929_17065).
2) 2-(alpha-Hydroxyethyl)thiamine diphosphate + Enzyme N6-(lipoyl)lysine <=> [Dihydrolipoyllysine-residue acetyltransferase] S-acetyldihydrolipoyllysine + Thiamin diphosphate (R03270, EC 1.2.4.1). Catalysed by pyruvate dehydrogenase E1 component: aceE.
3) [Dihydrolipoyllysine-residue acetyltransferase] S-acetyldihydrolipoyllysine <=> Acetyl-CoA + Enzyme N6-(dihydrolipoyl)lysine. Acetyl-CoA + Enzyme N6-(dihydrolipoyl)lysine <=> CoA + [Dihydrolipoyllysine-residue acetyltransferase] S-acetyldihydrolipoyllysine (R02569, EC 2.3.1.12). Catalysed by pyruvate dehydrogenase E2 component (dihydrolipoyllysine-residue acetyltransferase): aceF (KQ929_17060).
* Alternative to steps 1-3: Pyruvate => Acetyl-CoA. Pyruvate + CoA + NAD+ <=> Acetyl-CoA + CO2 + NADH + H+ (R00209, EC 1.2.1.104). Catalysed by pyruvate dehydrogenase E1 component: aceE; dihydrolipoyl dehydrogenase: lpdA (KQ929_17055); pyruvate dehydrogenase E2 component (dihydrolipoyllysine-residue acetyltransferase): aceF. Alternatively: 2 Reduced ferredoxin + Acetyl-CoA + CO2 + 2 H+ <=> 2 Oxidized ferredoxin + Pyruvate + CoA (R01196, EC 1.2.7.1). Catalysed by pyruvate-ferredoxin/flavodoxin oxidoreductase: nifJ (KQ929_09140). Alternatively: Pyruvate + CoA + Oxidized flavodoxin <=> Acetyl-CoA + CO2 + Reduced flavodoxin (R10866, EC 1.2.8.1). Catalysed by pyruvate-ferredoxin/flavodoxin oxidoreductase: nifJ.
4) Enzyme N6-(dihydrolipoyl)lysine <=> Enzyme N6-(lipoyl)lysine. Enzyme N6-(dihydrolipoyl)lysine + NAD+ <=> Enzyme N6-(lipoyl)lysine + NADH + H+ (R07618, EC 1.8.1.4). Catalysed by dihydrolipoyl dehydrogenase: lpdA.

Reaction sequence 2:
1) Acetyl-CoA <=> Acetyl phosphate. Acetyl-CoA + Orthophosphate <=> CoA + Acetyl phosphate (R00230, EC 2.3.1.8). Catalysed by phosphate acetyltransferase: pta (KQ929_05970).
2) Acetyl phosphate <=> Acetate. ATP + Acetate <=> ADP + Acetyl phosphate (R00315, EC 2.7.2.1). Catalysed by acetate kinase: ackA (KQ929_05975).

Reaction sequence 3:
1) Phosphoenolpyruvate + CO2 => Oxaloacetate. Orthophosphate + Oxaloacetate <=> H2O + Phosphoenolpyruvate + CO2 (R00345, EC 4.1.1.31). Catalysed by phosphoenolpyruvate carboxylase: ppc (KQ929_21235).
2) Oxaloacetate <=> (S)-Malate. (S)-Malate + NAD+ <=> Oxaloacetate + NADH + H+ (R00342, EC 1.1.1.37). Catalysed by malate dehydrogenase: mdh (KQ929_01890).

Further reactions:
* (S)-Malate <=> Pyruvate + CO2. (S)-Malate + NADP+ <=> Pyruvate + CO2 + NADPH + H+ (R00216, EC 1.1.1.40). Catalysed by malate dehydrogenase (oxaloacetate-decarboxylating)(NADP+): maeB (KQ929_05435).
* Pyruvate <=> Phosphoenolpyruvate. ATP + Pyruvate + H2O <=> AMP + Phosphoenolpyruvate + Orthophosphate (R00199, EC 2.7.9.2). Catalysed by pyruvate, water dikinase: ppsA (KQ929_11530).
* Phosphoenolpyruvate => Pyruvate. ATP + Pyruvate <=> ADP + Phosphoenolpyruvate (R00200, EC 2.7.1.40). Catalysed by pyruvate kinase: pyk (KQ929_07850), pykF (KQ929_11445).
* Acetyl phosphate => Acetate. Acetyl phosphate + H2O <=> Acetate + Orthophosphate (R00317, EC 3.6.1.7). Catalysed by acylphosphatase: yccX (KQ929_13100).
* Acetyl-CoA + Formate <=> Pyruvate. Acetyl-CoA + Formate <=> CoA + Pyruvate (R00212, EC 2.3.1.54). Catalysed by formate C-acetyltransferase: pflB (KQ929_13545).
* Acetate <=> Acetyl adenylate. ATP + Acetate <=> Diphosphate + Acetyl adenylate (R00316, EC 6.2.1.1). Catalysed by acetyl-CoA synthetase: acs (KQ929_19105).
* Acetyl adenylate <=> Acetyl-CoA. Acetyl adenylate + CoA <=> AMP + Acetyl-CoA (R00236, EC 6.2.1.1). Catalysed by acetyl-CoA synthetase: acs.
* Acetyl-CoA => Acetoacetyl-CoA. 2 Acetyl-CoA <=> CoA + Acetoacetyl-CoA (R00238, EC 2.3.1.9). Catalysed by acetyl-CoA C-acetyltransferase: KQ929_03595.
* Acetyl-CoA => (S)-Malate. (S)-Malate + CoA <=> Acetyl-CoA + H2O + Glyoxylate (R00472, EC 2.3.3.9). Catalysed by malate synthase: aceB (KQ929_19435).
* Pyruvate => Acetate. Pyruvate + Ubiquinone + H2O <=> Acetate + Ubiquinol + CO2 (R03145, EC 1.2.5.1). Catalysed by pyruvate dehydrogenase (quinone): poxB (KQ929_13695).
* Acetyl-CoA => Malonyl-CoA. ATP + Acetyl-CoA + HCO3- <=> ADP + Orthophosphate + Malonyl-CoA (R00742, EC 6.4.1.2). Catalysed by acetyl-CoA carboxylase, biotin carboxylase subunit: accC (KQ929_01775); acetyl-CoA carboxylase carboxyl transferase subunit alpha: accA (KQ929_16755); acetyl-CoA carboxylase carboxyl transferase subunit beta: accD (KQ929_05850); acetyl-CoA carboxylase biotin carboxyl carrier protein: accB (KQ929_01780).
* Acetyl-CoA => alpha-Isopropylmalate. alpha-Isopropylmalate + CoA <=> Acetyl-CoA + 3-Methyl-2-oxobutanoic acid + H2O (R01213, EC 2.3.3.13). Catalysed by 2-isopropylmalate synthase: leuA (KQ929_17260).
* Pyruvate <=> (R)-Lactate. (R)-Lactate + Quinone <=> Pyruvate + Hydroquinone (R11591, EC 1.1.5.12). Catalysed by D-lactate dehydrogenase (quinone): dld (KQ929_06585).
* (R)-Lactate <=> Pyruvate. (R)-Lactate + NAD+ <=> Pyruvate + NADH + H+ (R00704, EC 1.1.1.28). Catalysed by D-lactate dehydrogenase (quinone): dld.
* Oxaloacetate <=> Phosphoenolpyruvate. ATP + Oxaloacetate <=> ADP + Phosphoenolpyruvate + CO2 (R00341, EC 4.1.1.49). Catalysed by phosphoenolpyruvate carboxykinase (ATP): pckA (KQ929_01145).
* Phosphoenolpyruvate => Pyruvate. Nucleoside triphosphate + Pyruvate <=> NDP + Phosphoenolpyruvate (R02320, EC 2.7.1.40). Catalysed by pyruvate kinase: pyk, pykF.
* (S)-Malate <=> Fumarate. (S)-Malate <=> Fumarate + H2O (R01082, EC 4.2.1.2). Catalysed by fumarate hydratase D: fumD (KQ929_11425); fumarate hydratase, class I: KQ929_11040; fumarate hydratase, class II: fumC (KQ929_11035); fumarate hydratase E: KQ929_03365.
* Fumarate => Succinate. Quinone + Succinate <=> Hydroquinone + Fumarate (R02164, EC 1.3.5.1). Catalysed by succinate dehydrogenase flavoprotein subunit: frdA (KQ929_18720); succinate dehydrogenase iron-sulfur subunit: KQ929_18725; succinate dehydrogenase subunit C: frdC (KQ929_18730); succinate dehydrogenase subunit D: frdD (KQ929_18735).
* (S)-Malate <=> Oxaloacetate. (S)-Malate + FAD <=> Oxaloacetate + FADH2 (R01257, EC 1.1.5.4). Catalysed by malate dehydrogenase (quinone): mqo (KQ929_06245).
* (S)-Lactate => Pyruvate. (S)-Lactate + 2 Ferricytochrome c <=> Pyruvate + 2 Ferrocytochrome c + 2 H+ (R00196, EC 1.1.2.3). Catalysed by L-lactate dehydrogenase (cytochrome): lldD (KQ929_19900).
* (S)-Lactate <=> Pyruvate. (S)-Lactate + NAD+ <=> Pyruvate + NADH + H+ (R00703, EC 1.1.1.27). Catalysed by L-lactate dehydrogenase: KQ929_09655.
* Ethanol <=> Acetaldehyde. Ethanol + NADP+ <=> Acetaldehyde + NADPH + H+ (R00746, EC 1.1.1.2). Catalysed by alcohol/geraniol dehydrogenase (NADP+): KQ929_01990; alcohol dehydrogenase (NADP+): KQ929_09885.
* Acetaldehyde <=> Acetyl-CoA. Acetaldehyde + CoA + NAD+ <=> Acetyl-CoA + NADH + H+ (R00228, EC 1.2.1.10). Catalysed by acetaldehyde dehydrogenase / alcohol dehydrogenase: adhE (KQ929_08665).
* Acetaldehyde <=> Acetate. Acetaldehyde + NAD+ + H2O <=> Acetate + NADH + H+ (R00710, EC 1.2.1.3). Catalysed by aldehyde dehydrogenase (NAD+): KQ929_17995.
* Acetaldehyde <=> Acetate. Acetaldehyde + NADP+ + H2O <=> Acetate + NADPH + H+ (R00711, EC 1.2.1.-). Catalysed by aldehyde dehydrogenase: aldB (KQ929_19835).
* Ethanol <=> Acetaldehyde. Ethanol + NAD+ <=> Acetaldehyde + NADH + H+ (R00754, EC 1.1.1.1). Catalysed by S-(hydroxymethyl)glutathione dehydrogenase / alcohol dehydrogenase: KQ929_10605; acetaldehyde dehydrogenase / alcohol dehydrogenase: adhE; alcohol dehydrogenase, propanol-preferring: adhP (KQ929_10055); alcohol dehydrogenase: fucO (KQ929_21005).
* (R)-Lactaldehyde <=> Methylglyoxal. (R)-Lactaldehyde + NAD+ <=> Methylglyoxal + NADH + H+ (R02527, EC 1.1.1.79). Catalysed by glyoxylate/hydroxypyruvate reductase: ghrA (KQ929_12825).
* Methylglyoxal => Pyruvate. Methylglyoxal + NAD+ + H2O <=> Pyruvate + NADH + H+ (R00203, EC 1.2.1.22). Catalysed by lactaldehyde dehydrogenase / glycolaldehyde dehydrogenase: aldA (KQ929_09370).
* (S)-Lactaldehyde => (S)-Lactate. (S)-Lactaldehyde + NAD+ + H2O <=> (S)-Lactate + NADH + H+ (R01446, EC 1.2.1.22). Catalysed by lactaldehyde dehydrogenase / glycolaldehyde dehydrogenase: aldA.
* (R)-S-Lactoylglutathione <=> Methylglyoxal. (R)-S-Lactoylglutathione <=> Glutathione + Methylglyoxal (R02530, EC 4.4.1.5). Catalysed by lactoylglutathione lyase: KQ929_18145.

Other genes on the map:
* ghrB (KQ929_19720): glyoxylate/hydroxypyruvate/2-ketogluconate reductase [K00090; EC 1.1.1.79, 1.1.1.81, 1.1.1.215]

The pathway described above: Pyruvate metabolism - Leclercia pneumoniae
KEGG pathway lpnu00620
Class: Metabolism > Carbohydrate metabolism

Modules complete in this genome:
* Phosphate acetyltransferase-acetate kinase pathway, acetyl-CoA => acetate (M00579)
* CAM (Crassulacean acid metabolism), dark (M00168)
* Pyruvate oxidation, pyruvate => acetyl-CoA (M00307)
